Gut microbiome atlas model msp_1186: Reactions with no subsystem (part 2 of 2)
Organism: [Corallococcus] sp. CAG:1435 (metagenomic species pangenome msp_1186)
355 reactions.

178. murein D,D-carboxypeptidase (murein5px4p) (periplasm) (rxn08890), EC 3.4.16.4
   H2O + two disacharide linked murein units, pentapeptide crosslinked tetrapeptide (A2pm->D-ala) (middle of chain) ⇌ D-Alanine + two disacharide linked murein units, tetrapeptide corsslinked tetrapeptide (A2pm->D-ala) (middle of chain)  (cytosol)

179. murein D,D-carboxypeptidase (murein5px4px4p) (periplasm) (rxn08891), EC 3.4.16.4
   H2O + three disacharide linked murein units (pentapeptide crosslinked tetrapeptide (A2pm->D-ala) tetrapeptide corsslinked tetrapeptide (A2pm->D-ala)) (middle of chain) ⇌ D-Alanine + three disacharide linked murein units (tetrapeptide crosslinked tetrapeptide (A2pm->D-ala) & tetrapeptide corsslinked tetrapeptide (A2pm->D-ala)) (middle of chain)  (cytosol)

180. murein D,D-carboxypeptidase (murein5p5p) (periplasm) (rxn08892), EC 3.4.16.4
   H2O + two linked disacharide pentapeptide murein units (uncrosslinked, middle of chain) ⇌ D-Alanine + two linked disacharide pentapeptide and tetrapeptide murein units (uncrosslinked, middle of chain)  (cytosol)

181. murein D,D-carboxypeptidase (murein5p4p) (periplasm) (rxn08893), EC 3.4.16.4
   H2O + two linked disacharide pentapeptide and tetrapeptide murein units (uncrosslinked, middle of chain) ⇌ D-Alanine + two linked disacharide tetrapeptide murein units (uncrosslinked, middle of chain)  (cytosol)

182. murein D,D-carboxypeptidase (murein5p3p) (periplasm) (rxn08894), EC 3.4.16.4
   H2O + two linked disacharide pentapeptide and tripeptide murein units (uncrosslinked, middle of chain) ⇌ D-Alanine + two linked disacharide tetrapeptide and tripeptide murein units (uncrosslinked, middle of chain)  (cytosol)

183. murein L,D-carboxypeptidase (murein4p4p) (periplasm) (rxn08927), EC 3.4.17.13
   H2O + two linked disacharide tetrapeptide murein units (uncrosslinked, middle of chain) ⇌ D-Alanine + two linked disacharide tetrapeptide and tripeptide murein units (uncrosslinked, middle of chain)  (cytosol)

184. murein L,D-carboxypeptidase (murein4p3p) (periplasm) (rxn08929), EC 3.4.17.13
   H2O + two linked disacharide tetrapeptide and tripeptide murein units (uncrosslinked, middle of chain) ⇌ D-Alanine + two linked disacharide tripeptide murein units (uncrosslinked, middle of chain)  (cytosol)

185. murein D,D-endopeptidase (murein5px4p) (periplasm) (rxn08897)
   H2O + two disacharide linked murein units, pentapeptide crosslinked tetrapeptide (A2pm->D-ala) (middle of chain) ⇌ two linked disacharide pentapeptide and tetrapeptide murein units (uncrosslinked, middle of chain)  (cytosol)

186. D-xylulose-5-phosphate:thiamin diphosphate (rxn04676), EC 2.2.1.1, 2.2.1.3
   TPP + D-Xylulose5-phosphate ⇌ Glyceraldehyde3-phosphate + 2-(1,2-Dihydroxyethyl)-TPP  (cytosol)

187. D-Sedoheptulose-7-phosphate:thiamin diphosphate (rxn04678), EC 2.2.1.1
   TPP + Sedoheptulose7-phosphate ⇌ ribose-5-phosphate + 2-(1,2-Dihydroxyethyl)-TPP  (cytosol)

188. L-iditol:NAD+ 2-oxidoreductase (rxn04943), EC 1.1.1.14
   NADH + H+ + L-Sorbose → NAD + L-Iditol  (cytosol)

189. 5'-ribonucleotide phosphohydrolase (rxn05050), EC 3.1.3.5
   H2O + 5'-Ribonucleotide → Phosphate + H+ + Ribonucleoside  (cytosol)

190. FACOAL140(ISO) (rxn05247), EC 6.2.1.3
   ATP + CoA + H+ + fa1 → PPi + AMP + fa1coa  (cytosol)

191. FACOAL150(anteiso) (rxn05248), EC 6.2.1.3
   ATP + CoA + H+ + fa4 → PPi + AMP + fa4coa  (cytosol)

192. FACOAL150(ISO) (rxn05249), EC 6.2.1.3
   ATP + CoA + H+ + fa3 → PPi + AMP + fa3coa  (cytosol)

193. FACOAL160(ISO) (rxn05250), EC 6.2.1.3
   ATP + CoA + H+ + fa6 → PPi + AMP + fa6coa  (cytosol)

194. FACOAL170(anteiso) (rxn05251), EC 6.2.1.3
   ATP + CoA + H+ + fa12 → PPi + AMP + fa12coa  (cytosol)

195. FACOAL170(ISO) (rxn05252), EC 6.2.1.3
   ATP + CoA + H+ + fa11 → PPi + AMP + fa11coa  (cytosol)

196. cysteine synthase (Thiosulfate) (rxn05733), EC 4.2.99.8, 2.5.1.47, 2.5.1.49
   H2S2O3 + O-Acetyl-L-serine + trdrd → Acetate + Sulfite + L-Cysteine + trdox  (cytosol)

197. Chloride:hydrogen-peroxide oxidoreductase (rxn05762), EC 1.11.1.10
   H2O2 + 2 Cl- + 2 RH ⇌ 2 H2O + 2 RCl  (cytosol)

198. rxn05778, EC 1.4.1.1, 1.4.1.2, 1.4.1.3, 1.4.1.4, 1.4.1.5, 1.4.1.7, 1.4.1.8, 1.4.1.9, 1.4.1.10, 1.4.1.12, 1.4.1.15, 1.4.1.19, 1.4.1.20
   NADH + NH3 + 2-Oxo acid → H2O + NAD + alpha-Amino acid  (cytosol)

199. rxn05779, EC 1.4.1.1, 1.4.1.2, 1.4.1.3, 1.4.1.4, 1.4.1.5, 1.4.1.7, 1.4.1.8, 1.4.1.9, 1.4.1.10, 1.4.1.12, 1.4.1.15, 1.4.1.19, 1.4.1.20
   NADPH + NH3 + 2-Oxo acid → H2O + NADP + alpha-Amino acid  (cytosol)

200. Acyl-CoA hydrolase (rxn05824), EC 3.1.2.18, 3.1.2.19, 3.1.2.20
   H2O + Acyl-CoA → CoA + Carboxylic acid + H+  (cytosol)

201. Secondary_alcohol:NAD+ oxidoreductase (rxn05872), EC 1.1.1.1
   NADH + H+ + Ketone → NAD + Secondary alcohol  (cytosol)

202. 2-Lysophosphatidylcholine acylhydrolase (rxn05962), EC 3.1.1.5
   2 H2O + Lecithin → 2 Carboxylic acid + 2 H+ + Glycerophosphocholine  (cytosol)

203. triacylglycerol acylhydrolase (rxn05990), EC 3.1.1.3, 3.1.1.34, 3.1.1.79
   H2O + Triglyceride → Carboxylic acid + H+ + 1,2-Diacyl-sn-glycerol  (cytosol)

204. 1,2-Diacyl-sn-glycerol acylhydrolase (rxn06218), EC 3.1.1.3
   H2O + 1,2-Diacyl-sn-glycerol → Carboxylic acid + H+ + 2-Glyceride  (cytosol)

205. acyl-[acyl-carrier-protein]:NAD+ oxidoreductase (rxn05994), EC 1.3.1.9
   NADH + H+ + trans-2,3-Dehydroacyl-[acyl-carrier protein] → NAD + Acyl-[acyl-carrier protein]  (cytosol)

206. NADH:ubiquinone oxidoreductase (rxn06108), EC 1.6.5.3
   NADH + H+ + Q → NAD + QH2  (cytosol)

207. rxn06285, EC 2.1.1.72
   S-Adenosyl-L-methionine + DNA adenine → S-Adenosyl-homocysteine + H+ + DNA 6-methylaminopurine  (cytosol)

208. uroporphyrinogen methyltransferase (rxn09557), EC 2.1.1.107
   2 S-Adenosyl-L-methionine + UroporphyrinogenIII ⇌ 2 S-Adenosyl-homocysteine + 4 H+ + Sirohydrochlorin  (cytosol)

209. sirohydrochlorin ferrochelatase (rxn12221)
   Fe2+ + Sirohydrochlorin ⇌ 2 H+ + Siroheme  (cytosol)

210. tRNA-uridine uracilmutase (rxn06298), EC 5.4.99.12
   tRNA uridine → tRNA pseudouridine  (cytosol)

211. 5,10-Methylenetetrahydrofolate:tRNA-UpsiC (rxn06459), EC 2.1.1.74
   5-10-Methylenetetrahydrofolate + FADH2 + tRNA UpsiC → FAD + Tetrahydrofolate + tRNA TpsiC  (cytosol)

212. tRNA-guanine:queuine tRNA-ribosyltransferase (rxn06485), EC 2.4.2.29
   Base Q + tRNA guanine → H+ + Guanine + tRNA queuine  (cytosol)

213. (S)-2-haloacid halidohydrolase (rxn06500), EC 3.8.1.2, 3.8.1.10
   H2O + (S)-2-Haloacid ⇌ 2 H+ + Halide + (R)-2-Hydroxyacid  (cytosol)

214. S-(2-Hydroxyacyl)glutathione hydrolase (rxn06584), EC 3.1.2.6
   H2O + S-(2-Hydroxyacyl)glutathione → GSH + 2-Hydroxy carboxylate  (cytosol)

215. Aminoacyl-tRNA aminoacylhydrolase (rxn06624), EC 3.1.1.29
   H2O + N-Substituted aminoacyl-tRNA → H+ + tRNA + N-Substituted amino acid  (cytosol)

216. 2'-Deoxyribonucleoside triphosphate:oxydized-thioredoxin (rxn06648), EC 1.17.4.2
   Ribonucleoside triphosphate + trdrd → H2O + 2'-Deoxyribonucleoside triphosphate + trdox  (cytosol)

217. Digalactosyl-diacylglycerol galactohydrolase (rxn06701), EC 3.2.1.22
   H2O + DGDG → Galactose + MGDG  (cytosol)

218. D-Galactosyl-N-acetyl-D-galactosaminyl-(N-acetylneuraminyl)-D- (rxn06751), EC 3.2.1.23
   H2O + GM1 → Galactose + GM2  (cytosol)

219. Formate acetyltransferase-glycine (rxn06768), EC 1.97.1.4
   S-Adenosyl-L-methionine + Dihydroflavodoxin + [Formate C-acetyltransferase]-glycine ⇌ L-Methionine + 5'-Deoxyadenosine + Flavodoxin semiquinone + [Formate C-acetyltransferase]-glycin-2-yl radical  (cytosol)

220. Cyanoglycoside glucohydrolase (rxn06823), EC 3.2.1.21
   H2O + Cyanoglycoside → D-Glucose + Cyanohydrin  (cytosol)

221. rxn06889, EC 1.1.1.1
   cis-3-Chloro-2-propene-1-ol → 2 H+ + cis-3-Chloroallyl aldehyde  (cytosol)

222. Formyl-L-methionyl peptide amidohydrolase (rxn06947), EC 3.5.1.88
   H2O + Formyl-L-methionyl peptide ⇌ Formate + H+ + Methionyl peptide  (cytosol)

223. rubredoxin:superoxide oxidoreductase (rxn06958), EC 1.15.1.2
   2 H+ + O2- + Reduced rubredoxin ⇌ H2O2 + Oxidized rubredoxin  (cytosol)

224. rxn07056, EC 3.5.1.1, 3.5.1.2, 3.5.1.3, 3.5.1.4, 3.5.1.5, 3.5.1.6, 3.5.1.12, 3.5.1.19, 3.5.1.20, 3.5.1.29, 3.5.1.30, 3.5.1.35, 3.5.1.38, 3.5.1.42, 3.5.1.43, 3.5.1.44
   H2O + Amide → NH3 + Carboxylic acid  (cytosol)

225. 3-oxoacyl-[acyl-carrier-protein] reductase (n-C12:1) (rxn07987), EC 1.1.1.100
   NADPH + H+ + 3-oxo-cis-dodec-5-enoyl-[acyl-carrier protein] → NADP + (R)-3-hydroxy-cis-dodec-5-enoyl-[acyl-carrier protein]  (cytosol)

226. 3-oxoacyl-[acyl-carrier-protein] reductase (n-C14:1) (rxn07989), EC 1.1.1.100
   NADPH + H+ + 3-oxo-cis-myristol-7-eoyl-[acyl-carrier protein] → NADP + (R)-3-hydroxy-cis-myristol-7-eoyl-[acyl-carrier protein]  (cytosol)

227. 3-oxoacyl-[acyl-carrier-protein] reductase (n-C16:1) (rxn07991), EC 1.1.1.100
   NADPH + H+ + 3-oxo-cis-palm-9-eoyl-[acyl-carrier protein] → NADP + (R)-3-hydroxy-cis-palm-9-eoyl-[acyl-carrier protein]  (cytosol)

228. 3-oxoacyl-[acyl-carrier-protein] reductase (n-C18:0) (rxn07992), EC 1.1.1.100
   NADPH + H+ + 3-Oxooctadecanoyl-[acyl-carrier protein] → NADP + R-3-Hydroxyoctadecanoyl-acyl-carrierprotein-  (cytosol)

229. 3-oxoacyl-[acyl-carrier-protein] reductase (n-C18:1) (rxn07993), EC 1.1.1.100
   NADPH + H+ + 3-oxo-cis-vacc-11-enoyl-[acyl-carrier protein] → NADP + (R)-3-hydroxy-cis-vacc-11-enoyl-[acyl-carrier protein]  (cytosol)

230. 3-oxoacyl-[acyl-carrier-protein] reductase (n-C4:0) (rxn07994), EC 1.1.1.100
   NADPH + H+ + Acetoacetyl-ACP → NADP + (R)-3-Hydroxyacyl-[acyl-carrier protein]  (cytosol)

231. diacylglycerol kinase (n-C12:0) (rxn08294), EC 2.7.1.107
   ATP + 1,2-Diacyl-sn-glycerol didodecanoyl → ADP + 1,2-didodecanoyl-sn-glycerol 3-phosphate  (cytosol)

232. diacylglycerol kinase (n-C14:0) (rxn08295), EC 2.7.1.107
   ATP + 1,2-Diacyl-sn-glycerol ditetradecanoyl → ADP + 1,2-ditetradecanoyl-sn-glycerol 3-phosphate  (cytosol)

233. diacylglycerol kinase (n-C14:1) (rxn08296), EC 2.7.1.107
   ATP + 1,2-Diacyl-sn-glycerol ditetradec-7-enoyl → ADP + 1,2-ditetradec-7-enoyl-sn-glycerol 3-phosphate  (cytosol)

234. diacylglycerol kinase (n-C16:0) (rxn08297), EC 2.7.1.107
   ATP + 1,2-Diacyl-sn-glycerol dihexadecanoyl → ADP + 1,2-dihexadecanoyl-sn-glycerol 3-phosphate  (cytosol)

235. diacylglycerol kinase (n-C16:1) (rxn08298), EC 2.7.1.107
   ATP + 1,2-Diacyl-sn-glycerol dihexadec-9-enoyl → ADP + 1,2-dihexadec-9-enoyl-sn-glycerol 3-phosphate  (cytosol)

236. diacylglycerol kinase (n-C18:0) (rxn08299), EC 2.7.1.107
   ATP + 1,2-Diacyl-sn-glycerol dioctadecanoyl → ADP + 1,2-dioctadecanoyl-sn-glycerol 3-phosphate  (cytosol)

237. diacylglycerol kinase (n-C18:1) (rxn08300), EC 2.7.1.107
   ATP + 1,2-Diacyl-sn-glycerol dioctadec-11-enoyl → ADP + 1,2-dioctadec-11-enoyl-sn-glycerol 3-phosphate  (cytosol)

238. enoyl-[acyl-carrier-protein] reductase (NADH) (n-C12:1) (rxn08386), EC 1.3.1.9
   NADH + H+ + trans-3-cis-5-dodecenoyl-[acyl-carrier protein] → NAD + cis-dodec-5-enoyl-[acyl-carrier protein]  (cytosol)

239. enoyl-[acyl-carrier-protein] reductase (NADH) (n-C14:1) (rxn08390), EC 1.3.1.9
   NADH + H+ + trans-3-cis-7-myristoleoyl-[acyl-carrier protein] → NAD + Tetradecenoyl-ACP  (cytosol)

240. fatty-acyl-ACP hydrolase (rxn08435), EC 3.1.2.14
   H2O + Tetradecenoyl-ACP → H+ + ACP + tetradecenoate  (cytosol)

241. enoyl-[acyl-carrier-protein] reductase (NADH) (n-C16:1) (rxn08394), EC 1.3.1.9
   NADH + H+ + trans-3-cis-9-palmitoleoyl-[acyl-carrier protein] → NAD + Hexadecenoyl-ACP  (cytosol)

242. fatty-acyl-ACP hydrolase (rxn08437), EC 3.1.2.14
   H2O + Hexadecenoyl-ACP → H+ + ACP + hexadecenoate  (cytosol)

243. enoyl-[acyl-carrier-protein] reductase (NADH) (n-C18:0) (rxn08396), EC 1.3.1.9
   NADH + H+ + trans-octadec-2-enoyl-[acyl-carrier protein] → NAD + Octadecanoyl-ACP  (cytosol)

244. enoyl-[acyl-carrier-protein] reductase (NADH) (n-C18:1) (rxn08398), EC 1.3.1.9
   NADH + H+ + trans-3-cis-11-vacceoyl-[acyl-carrier protein] → NAD + Octadecenoyl-ACP  (cytosol)

245. fatty-acyl-ACP hydrolase (rxn09455), EC 3.1.2.14
   H2O + Octadecenoyl-ACP → H+ + ACP + octadecenoate  (cytosol)

246. fatty-acid-CoA ligase (decanoate transport via vectoral Co-A coupling) (rxn08448), EC 6.2.1.3
   ATP + CoA + H+ + Decanoate → PPi + AMP + Decanoyl-CoA  (cytosol)

247. fatty-acid-CoA ligase (hexanoate transport via vectoral Co-A coupling) (rxn08456), EC 6.2.1.3
   ATP + CoA + H+ + Hexanoate → PPi + AMP + Hexanoyl-CoA  (cytosol)

248. fatty-acid-CoA ligase (octanoate transport via vectoral Co-A coupling) (rxn08457), EC 6.2.1.3
   ATP + CoA + H+ + octanoate → PPi + AMP + Octanoyl-CoA  (cytosol)

249. Glycerophosphodiester phosphodiesterase (Glycerophosphoserine) (rxn08668), EC 3.1.4.46
   H2O + Glycerophosphoserine → L-Serine + Glycerol-3-phosphate  (cytosol)

250. Lysophospholipase L1 (2-acylglycerophosphoethanolamine, n-C12:0) (periplasm) (rxn08803), EC 3.1.1.5
   H2O + 1-Acyl-sn-glycero-3-phosphoethanolamine dodecanoyl → H+ + Glycerophosphoethanolamine + ddca  (cytosol)

251. Lysophospholipase L1 (2-acylglycerophosphoethanolamine, n-C14:0) (periplasm) (rxn08804), EC 3.1.1.5
   H2O + 1-Acyl-sn-glycero-3-phosphoethanolamine tetradecanoyl → H+ + Glycerophosphoethanolamine + Myristic acid  (cytosol)

252. Lysophospholipase L1 (2-acylglycerophosphoethanolamine, n-C14:1) (periplasm) (rxn08805), EC 3.1.1.5
   H2O + 1-Acyl-sn-glycero-3-phosphoethanolamine tetradec-7-enoyl → H+ + Glycerophosphoethanolamine + tetradecenoate  (cytosol)

253. Lysophospholipase L1 (2-acylglycerophosphoethanolamine, n-C16:0) (periplasm) (rxn08806), EC 3.1.1.5
   H2O + 1-Acyl-sn-glycero-3-phosphoethanolamine hexadecanoyl → H+ + Palmitate + Glycerophosphoethanolamine  (cytosol)

254. Lysophospholipase L1 (2-acylglycerophosphoethanolamine, n-C16:1) (periplasm) (rxn08807), EC 3.1.1.5
   H2O + 1-Acyl-sn-glycero-3-phosphoethanolamine hexadec-9-enoyl → H+ + Glycerophosphoethanolamine + hexadecenoate  (cytosol)

255. Lysophospholipase L1 (2-acylglycerophosphoethanolamine, n-C18:0) (periplasm) (rxn08808), EC 3.1.1.5
   H2O + H+ + L-2-Lysophosphatidylethanolamine → Glycerophosphoethanolamine + ocdca  (cytosol)

256. Lysophospholipase L1 (2-acylglycerophosphoethanolamine, n-C18:1) (periplasm) (rxn08809), EC 3.1.1.5
   H2O + L-2-Lysophosphatidylethanolamine → H+ + Glycerophosphoethanolamine + octadecenoate  (cytosol)

257. Lysophospholipase L1 (2-acylglycerophosphoglycerol, n-C12:0) (periplasm) (rxn08810), EC 3.1.1.5
   H2O + 1-Acyl-sn-glycero-3-phosphoglycerol dodecanoyl → H+ + ddca + Glycerophosphoglycerol  (cytosol)

258. Glycerophosphodiester phosphodiesterase (Glycerophosphoglycerol) (rxn08669), EC 3.1.4.46
   H2O + Glycerophosphoglycerol → Glycerol-3-phosphate + Glycerol  (cytosol)

259. Lysophospholipase L1 (2-acylglycerophosphoglycerol, n-C14:0) (periplasm) (rxn08811), EC 3.1.1.5
   H2O + 1-Acyl-sn-glycero-3-phosphoglycerol tetradecanoyl → H+ + Glycerophosphoglycerol + Myristic acid  (cytosol)

260. Lysophospholipase L1 (2-acylglycerophosphoglycerol, n-C14:1) (periplasm) (rxn08812), EC 3.1.1.5
   H2O + 1-Acyl-sn-glycero-3-phosphoglycerol tetradec-7-enoyl → H+ + Glycerophosphoglycerol + tetradecenoate  (cytosol)

261. Lysophospholipase L1 (2-acylglycerophosphoglycerol, n-C16:0) (periplasm) (rxn08813), EC 3.1.1.5
   H2O + 1-Acyl-sn-glycero-3-phosphoglycerol hexadecanoyl → H+ + Palmitate + Glycerophosphoglycerol  (cytosol)

262. Lysophospholipase L1 (2-acylglycerophosphoglycerol, n-C16:1) (periplasm) (rxn08814), EC 3.1.1.5
   H2O + 1-Acyl-sn-glycero-3-phosphoglycerol hexadec-9-enoyl → H+ + Glycerophosphoglycerol + hexadecenoate  (cytosol)

263. Lysophospholipase L1 (2-acylglycerophosphoglycerol, n-C18:0) (periplasm) (rxn08815), EC 3.1.1.5
   H2O + 1-Acyl-sn-glycero-3-phosphoglycerol octadecanoyl → H+ + ocdca + Glycerophosphoglycerol  (cytosol)

264. Lysophospholipase L1 (2-acylglycerophosphoglycerol, n-C18:1) (periplasm) (rxn08816), EC 3.1.1.5
   H2O + 1-Acyl-sn-glycero-3-phosphoglycerol octadec-11-enoyl → H+ + Glycerophosphoglycerol + octadecenoate  (cytosol)

265. Lysophospholipase L2 (2-acylglycerophosphotidate, n-C12:0) (rxn08817), EC 3.1.1.5
   H2O + 2-dodecanoyl-sn-glycerol 3-phosphate → H+ + Glycerol-3-phosphate + ddca  (cytosol)

266. Lysophospholipase L2 (2-acylglycerophosphotidate, n-C14:0) (rxn08818), EC 3.1.1.5
   H2O + 2-tetradecanoyl-sn-glycerol 3-phosphate → H+ + Glycerol-3-phosphate + Myristic acid  (cytosol)

267. Lysophospholipase L2 (2-acylglycerophosphotidate, n-C14:1) (rxn08819), EC 3.1.1.5
   H2O + 2-tetradec-7-enoyl-sn-glycerol 3-phosphate → H+ + Glycerol-3-phosphate + tetradecenoate  (cytosol)

268. Lysophospholipase L2 (2-acylglycerophosphotidate, n-C16:0) (rxn08820), EC 3.1.1.5
   H2O + 2-hexadecanoyl-sn-glycerol 3-phosphate → H+ + Glycerol-3-phosphate + Palmitate  (cytosol)

269. Lysophospholipase L2 (2-acylglycerophosphotidate, n-C16:1) (rxn08821), EC 3.1.1.5
   H2O + 2-hexadec-9-enoyl-sn-glycerol 3-phosphate → H+ + Glycerol-3-phosphate + hexadecenoate  (cytosol)

270. Lysophospholipase L2 (2-acylglycerophosphotidate, n-C18:0) (rxn08822), EC 3.1.1.5
   H2O + 2-octadecanoyl-sn-glycerol 3-phosphate → H+ + Glycerol-3-phosphate + ocdca  (cytosol)

271. Lysophospholipase L2 (2-acylglycerophosphotidate, n-C18:1) (rxn08823), EC 3.1.1.5
   H2O + 2-octadec-11-enoyl-sn-glycerol 3-phosphate → H+ + Glycerol-3-phosphate + octadecenoate  (cytosol)

272. Lysophospholipase L2 (2-acylglycerophosphoethanolamine, n-C12:0) (rxn08838), EC 3.1.1.5
   H2O + 2-Acyl-sn-glycero-3-phosphoethanolamine dodecanoyl → H+ + Glycerophosphoethanolamine + ddca  (cytosol)

273. Lysophospholipase L2 (2-acylglycerophosphoethanolamine, n-C14:0) (rxn08839), EC 3.1.1.5
   H2O + 2-Acyl-sn-glycero-3-phosphoethanolamine tetradecanoyl → H+ + Glycerophosphoethanolamine + Myristic acid  (cytosol)

274. Lysophospholipase L2 (2-acylglycerophosphoethanolamine, n-C14:1) (rxn08840), EC 3.1.1.5
   H2O + 2-Acyl-sn-glycero-3-phosphoethanolamine tetradec-7-enoyl → H+ + Glycerophosphoethanolamine + tetradecenoate  (cytosol)

275. Lysophospholipase L2 (2-acylglycerophosphoethanolamine, n-C16:0) (rxn08841), EC 3.1.1.5
   H2O + 2-Acyl-sn-glycero-3-phosphoethanolamine (n-C16:0) → H+ + Palmitate + Glycerophosphoethanolamine  (cytosol)

276. Lysophospholipase L2 (2-acylglycerophosphoethanolamine, n-C16:1) (rxn08842), EC 3.1.1.5
   H2O + 2-Acyl-sn-glycero-3-phosphoethanolamine hexadec-9-enoyl → H+ + Glycerophosphoethanolamine + hexadecenoate  (cytosol)

277. Lysophospholipase L2 (2-acylglycerophosphoethanolamine, n-C18:0) (rxn08843), EC 3.1.1.5
   H2O + 2-Acyl-sn-glycero-3-phosphoethanolamine (n-C18:0) → H+ + Glycerophosphoethanolamine + ocdca  (cytosol)

278. Lysophospholipase L2 (2-acylglycerophosphoethanolamine, n-C18:1) (rxn08844), EC 3.1.1.5
   H2O + 2-Acyl-sn-glycero-3-phosphoethanolamine octadec-11-enoyl → H+ + Glycerophosphoethanolamine + octadecenoate  (cytosol)

279. Lysophospholipase L2 (2-acylglycerophosphoglycerol, n-C12:0) (rxn08845), EC 3.1.1.5
   H2O + 2-Acyl-sn-glycero-3-phosphoglycerol dodecanoyl → H+ + ddca + Glycerophosphoglycerol  (cytosol)

280. Lysophospholipase L2 (2-acylglycerophosphoglycerol, n-C14:0) (rxn08846), EC 3.1.1.5
   H2O + 2-Acyl-sn-glycero-3-phosphoglycerol tetradecanoyl → H+ + Glycerophosphoglycerol + Myristic acid  (cytosol)

281. Lysophospholipase L2 (2-acylglycerophosphoglycerol, n-C14:1) (rxn08847), EC 3.1.1.5
   H2O + 2-Acyl-sn-glycero-3-phosphoglycerol tetradec-7-enoyl → H+ + Glycerophosphoglycerol + tetradecenoate  (cytosol)

282. Lysophospholipase L2 (2-acylglycerophosphoglycerol, n-C16:0) (rxn08848), EC 3.1.1.5
   H2O + 2-Acyl-sn-glycero-3-phosphoglycerol hexadecanoyl → H+ + Palmitate + Glycerophosphoglycerol  (cytosol)

283. Lysophospholipase L2 (2-acylglycerophosphoglycerol, n-C16:1) (rxn08849), EC 3.1.1.5
   H2O + 2-Acyl-sn-glycero-3-phosphoglycerol hexadec-9-enoyl → H+ + Glycerophosphoglycerol + hexadecenoate  (cytosol)

284. Lysophospholipase L2 (2-acylglycerophosphoglycerol, n-C18:0) (rxn08850), EC 3.1.1.5
   H2O + 2-Acyl-sn-glycero-3-phosphoglycerol octadecanoyl → H+ + ocdca + Glycerophosphoglycerol  (cytosol)

285. Lysophospholipase L2 (2-acylglycerophosphoglycerol, n-C18:1) (rxn08851), EC 3.1.1.5
   H2O + 2-Acyl-sn-glycero-3-phosphoglycerol octadec-11-enoyl → H+ + Glycerophosphoglycerol + octadecenoate  (cytosol)

286. Lysyl-tRNA synthetase (rxn08857), EC 6.1.1.6
   ATP + L-Lysine + H+ + tRNA(Lys) → PPi + AMP + L-Lysine-tRNA (Lys)  (cytosol)

287. murein L,D-carboxypeptidase (murein5px4p) (periplasm) (rxn08926), EC 3.4.17.13
   H2O + two disacharide linked murein units, pentapeptide crosslinked tetrapeptide (A2pm->D-ala) (middle of chain) ⇌ Ala-Ala + two disacharide linked murein units, tripeptide crosslinked tetrapeptide (A2pm->D-ala) (middle of chain)  (cytosol)

288. murein L,D-carboxypeptidase (murein5p5p) (periplasm) (rxn08928), EC 3.4.17.13
   H2O + two linked disacharide pentapeptide murein units (uncrosslinked, middle of chain) ⇌ Ala-Ala + two linked disacharide pentapeptide and tripeptide murein units (uncrosslinked, middle of chain)  (cytosol)

289. murein L,D-carboxypeptidase (murein5px3p) (periplasm) (rxn08930), EC 3.4.17.13
   H2O + two disacharide linked murein units, pentapeptide corsslinked tripeptide (A2pm->A2pm) (middle of chain) ⇌ Ala-Ala + two disacharide linked murein units, tripeptide crosslinked tripeptide (A2pm->A2pm) (middle of chain)  (cytosol)

290. 5'-nucleotidase (dIMP) (rxn09010), EC 3.1.3.5
   H2O + dIMP → Phosphate + H+ + Deoxyinosine  (cytosol)

291. UDP-N-acetyl-D-glucosamine pyrophosphohydrolase (periplasm) (rxn09341), EC 3.6.1.45
   H2O + UDP-N-acetylglucosamine → UMP + N-Acetyl-D-glucosamine1-phosphate  (cytosol)

292. N-acetyl-D-glucosamine 1-phosphatase (periplasm) (rxn08038), EC 3.1.3.10
   H2O + N-Acetyl-D-glucosamine1-phosphate → Phosphate + H+ + N-Acetyl-D-glucosamine  (cytosol)

293. UDPgalactose pyrophosphohydrolase (rxn09348), EC 3.6.1.45
   H2O + UDP-galactose → UMP + D-Galactose 1-phosphate  (cytosol)

294. D-galactose 1-phosphatase (rxn08571), EC 3.1.3.10
   H2O + D-Galactose 1-phosphate → Phosphate + H+ + Galactose  (cytosol)

295. UDP-D-glucuronate pyrophosphohydrolase (periplasm) (rxn09355), EC 3.6.1.45
   H2O + UDPglucuronate → UMP + D-Glucuronate 1-phosphate  (cytosol)

296. L-sorbitol dehydrogenase (L-sorbose-producing) (rxn09395), EC 1.1.1.14
   NADH + H+ + L-Sorbose → NAD + D-Gulitol  (cytosol)

297. 1,4-alpha-glucan branching enzyme (rxn09399), EC 2.4.1.18
   Amylose ⇌ Glycogen  (cytosol)

298. cpd00155 phosphorylase (rxn05740), EC 2.4.1.1
   Phosphate + H+ + Glycogen ⇌ Glucose-1-phosphate + glycogen(n-1)  (cytosol)

299. glycogen phosphorylase (rxn10363), EC 2.4.1.1
   Phosphate + H+ + branching glycogen ⇌ Glucose-1-phosphate + glycogen(n-1)branch  (cytosol)

300. glycogen synthase (ADPGlc) (rxn08615), EC 2.4.1.21
   ADPglucose + glycogen(n-1) ⇌ ADP + Glycogen  (cytosol)

301. 1,4-alpha-glucan branching enzyme (glycogen -> bglycogen) (rxn08605), EC 2.4.1.18
   Glycogen ⇌ branching glycogen  (cytosol)

302. fatty-acid--CoA ligase (n-C26:0), peroxisomal (rxn09445), EC 6.2.1.3
   ATP + CoA + H+ + hexacosanoate → PPi + AMP + Hexacosanoyl-CoA  (cytosol)

303. fatty-acid--CoA ligase (n-C24:0), peroxisomal (rxn09446), EC 6.2.1.3
   ATP + CoA + H+ + tetracosanoate → PPi + AMP + Lignoceroyl-CoA  (cytosol)

304. fatty-acyl-ACP hydrolase (rxn09454), EC 3.1.2.14
   H2O + Octadecynoyl-ACP → H+ + ACP + octadecynoate  (cytosol)

305. fatty-acid--CoA ligase (octadecynoate) (rxn09447), EC 6.2.1.3
   ATP + CoA + H+ + octadecynoate → PPi + AMP + Octadecynoyl-CoA  (cytosol)

306. mevalonate kinase (gtp) (rxn09615), EC 2.7.1.36
   GTP + Mevalonic acid → GDP + 5-phosphomevalonate  (cytosol)

307. 4-amino-5-hydroxymethyl-2-methylpyrimidine synthetase (rxn09633)
   AIR → Phosphate + Glycolaldehyde + Toxopyrimidine  (cytosol)

308. alpha-amylase (rxn09952), EC 3.2.1.1
   Starch ⇌ Dextrin  (cytosol)

309. xylan 1,4-beta-xylosidase (rxn09995), EC 3.2.1.37
   H2O + 1,4-beta-D-Xylan ⇌ Xylose  (cytosol)

310. fatty-acid--CoA ligase (Iso-C16:1) (rxn10019), EC 6.2.1.3
   ATP + CoA + Fatty acid (Iso-C16:1) → PPi + AMP + Iso-C16:1 CoA  (cytosol)

311. fatty-acid--CoA ligase (anteiso-C17:1) (rxn10020), EC 6.2.1.3
   ATP + CoA + Fatty acid (Anteiso-C17:1) → PPi + AMP + Anteiso-C17:1 CoA  (cytosol)

312. fatty-acid--CoA ligase (Iso-C17:1) (rxn10021), EC 6.2.1.3
   ATP + CoA + Fatty acid (Iso-C17:1) → PPi + AMP + Iso-C17:1 CoA  (cytosol)

313. dCMP deaminase (CMP) (rxn10054), EC 3.5.4.12
   H2O + CMP + H+ → NH3 + UMP  (cytosol)

314. NAD kinase (GTP) (rxn10056), EC 2.7.1.23
   NAD + GTP → NADP + GDP  (cytosol)

315. NAD kinase (dGTP) (rxn10058), EC 2.7.1.23
   NAD + dGTP → NADP + dGDP  (cytosol)

316. NAD kinase (dTTP) (rxn10060), EC 2.7.1.23
   NAD + TTP → NADP + dTDP  (cytosol)

317. CDP-glycerol:poly(glycerophosphate) glycerophosphotransferase (rxn10192), EC 2.7.8.12
   45 CDPglycerol + N-Acetyl-beta-D-mannosaminyl-1,4-N-acetyl-D- glucosaminyldiphosphoundecaprenol → 45 CMP + Prenol-45n teichoic acid  (cytosol)

318. isoheptadecanoyl-Diacylglycerol kinase (rxn10253), EC 2.7.1.107
   ATP + 1,2-Diisoheptadecanoyl-sn-glycerol → ADP + 1,2-diisoheptadecanoyl-sn-glycerol 3-phosphate  (cytosol)

319. anteisoheptadecanoyl-Diacylglycerol kinase (rxn10254), EC 2.7.1.107
   ATP + 1,2-Dianteisoheptadecanoyl-sn-glycerol → ADP + 1,2-dianteisoheptadecanoyl-sn-glycerol 3-phosphate  (cytosol)

320. isotetradecanoyl-Diacylglycerol kinase (rxn10255), EC 2.7.1.107
   ATP + 1,2-Diisotetradecanoyl-sn-glycerol → ADP + 1,2-diisotetradecanoyl-sn-glycerol 3-phosphate  (cytosol)

321. isopentadecanoyl-Diacylglycerol kinase (rxn10256), EC 2.7.1.107
   ATP + 1,2-Diisopentadecanoyl-sn-glycerol → ADP + 1,2-diisopentadecanoyl-sn-glycerol 3-phosphate  (cytosol)

322. anteisopentadecanoyl-Diacylglycerol kinase (rxn10257), EC 2.7.1.107
   ATP + 1,2-Dianteisopentadecanoyl-sn-glycerol → ADP + 1,2-dianteisopentadecanoyl-sn-glycerol 3-phosphate  (cytosol)

323. isohexadecanoyl-Diacylglycerol kinase (rxn10258), EC 2.7.1.107
   ATP + 1,2-Diisohexadecanoyl-sn-glycerol → ADP + 1,2-diisohexadecanoyl-sn-glycerol 3-phosphate  (cytosol)

324. palmitoyl-lipoteichoic acid synthesis (n=24), linked, unsubstituted (rxn10289), EC 2.7.8.12
   24 CDPglycerol + Diglucosyl-1,2 dipalmitoylglycerol → 24 CMP + Palmitoyllipoteichoic acid (n=24), linked, unsubstituted  (cytosol)

325. myristoyl-lipoteichoic acid synthesis (n=24), linked, unsubstituted (rxn10290), EC 2.7.8.12
   24 CDPglycerol + Diglucosyl-1,2 dimyristoylglycerol → 24 CMP + Myristoyllipoteichoic acid (n=24), linked, unsubstituted  (cytosol)

326. stearoyl-lipoteichoic acid synthesis (n=24), linked, unsubstituted (rxn10291), EC 2.7.8.12
   24 CDPglycerol + Diglucosyl-1,2 distearoylglycerol → 24 CMP + Stearoyllipoteichoic acid (n=24), linked, unsubstituted  (cytosol)

327. isoheptadecanoyl-lipoteichoic acid synthesis (n=24), linked, unsubstituted (rxn10292), EC 2.7.8.12
   24 CDPglycerol + Diglucosyl-1,2 diisoheptadecanoylglycerol → 24 CMP + Isoheptadecanoyllipoteichoic acid (n=24), linked, unsubstituted  (cytosol)

328. anteisoheptadecanoyl-lipoteichoic acid synthesis (n=24), linked, unsubstituted (rxn10293), EC 2.7.8.12
   24 CDPglycerol + Diglucosyl-1,2 dianteisoheptadecanoylglycerol → 24 CMP + Anteisoheptadecanoyllipoteichoic acid (n=24), linked, unsubstituted  (cytosol)

329. isotetradecanoyl-lipoteichoic acid synthesis (n=24), linked, unsubstituted (rxn10294), EC 2.7.8.12
   24 CDPglycerol + Diglucosyl-1,2 diisotetradecanoylglycerol → 24 CMP + Isotetradecanoyllipoteichoic acid (n=24), linked, unsubstituted  (cytosol)

330. isopentadecanoyl-lipoteichoic acid synthesis (n=24), linked, unsubstituted (rxn10295), EC 2.7.8.12
   24 CDPglycerol + Diglucosyl-1,2 diisopentadecanoylglycerol → 24 CMP + Isopentadecanoyllipoteichoic acid (n=24), linked, unsubstituted  (cytosol)

331. anteisopentadecanoyl-lipoteichoic acid synthesis (n=24), linked, unsubstituted (rxn10296), EC 2.7.8.12
   24 CDPglycerol + Diglucosyl-1,2 dianteisopentadecanoylglycerol → 24 CMP + Anteisopentadecanoyllipoteichoic acid (n=24), linked, unsubstituted  (cytosol)

332. isohexadecanoyl-lipoteichoic acid synthesis (n=24), linked, unsubstituted (rxn10297), EC 2.7.8.12
   24 CDPglycerol + Diglucosyl-1,2 diisohexadecanoylglycerol → 24 CMP + Isohexadecanoyllipoteichoic acid (n=24), linked, unsubstituted  (cytosol)

333. fatty-acid--CoA ligase (Iso-C14:0) (rxn10404), EC 6.2.1.3
   ATP + CoA + H+ + fa1 → PPi + AMP + Iso-C14:0 CoA  (cytosol)

334. fatty-acid--CoA ligase (anteiso-C15:0) (rxn10405), EC 6.2.1.3
   ATP + CoA + H+ + fa4 → PPi + AMP + Anteiso-C15:0 CoA  (cytosol)

335. fatty-acid--CoA ligase (Iso-C15:0) (rxn10406), EC 6.2.1.3
   ATP + CoA + H+ + fa3 → PPi + AMP + Iso-C15:0 CoA  (cytosol)

336. fatty-acid--CoA ligase (Iso-C16:0) (rxn10407), EC 6.2.1.3
   ATP + CoA + H+ + fa6 → PPi + AMP + Iso-C16:0 CoA  (cytosol)

337. fatty-acid--CoA ligase (anteiso-C17:0) (rxn10408), EC 6.2.1.3
   ATP + CoA + H+ + fa12 → PPi + AMP + Anteiso-C17:0 CoA  (cytosol)

338. fatty-acid--CoA ligase (Iso-C17:0) (rxn10409), EC 6.2.1.3
   ATP + CoA + H+ + fa11 → PPi + AMP + Iso-C17:0 CoA  (cytosol)

339. S-Adenosyl-L-methionine:tRNA (guanine-N1-)-methyltransferase (rxn11548), EC 2.1.1.31
   S-Adenosyl-L-methionine + tRNA guanine → S-Adenosyl-homocysteine + H+ + tRNA containing N1-methylguanine  (cytosol)

340. S-Adenosyl-L-methionine:tRNA (guanine-N7-)-methyltransferase (rxn11550), EC 2.1.1.33
   S-Adenosyl-L-methionine + tRNA guanine → S-Adenosyl-homocysteine + tRNA containing N7-methylguanine  (cytosol)

341. rxn11599, EC 3.5.2.6
   H2O + Penicillin G → H+ + Benzylpenicilloic acid  (cytosol)

342. ferrochelatase (rxn12218)
   Fe2+ + Protoporphyrin ⇌ Heme + 2 H+  (cytosol)

343. adenine phosphoribosyltransferase (rxn12778), EC 2.4.2.7
   PPi + AICAR ⇌ PRPP + C04051  (cytosol)

344. Gly-Cys aminopeptidase (rxn12844), EC 3.4.11.2
   H2O + Gly-Cys → Glycine + L-Cysteine  (cytosol)

345. Gly-Leu aminopeptidase (rxn12845), EC 3.4.11.2
   H2O + Gly-Leu → Glycine + L-Leucine  (cytosol)

346. Gly-Phe aminopeptidase (rxn12846), EC 3.4.11.2
   H2O + Gly-Phe → Glycine + L-Phenylalanine  (cytosol)

347. Gly-Try aminopeptidase (rxn12847), EC 3.4.11.2
   H2O + Gly-Tyr → Glycine + L-Tyrosine  (cytosol)

348. 3-Hydroxybutyryl-CoA-hydratase (rxn13420)
   H2O + Crotonyl-CoA ⇌ 3-Hydroxybutyryl-CoA  (cytosol)

349. 3-Hydroxybutyryl-CoA-reductase (rxn13421)
   NAD + 3-Hydroxybutyryl-CoA ⇌ NADH + H+ + Acetoacetyl-CoA  (cytosol)

350. Peptidoglycan subunit synthesis (rxn13936)
   2 Undecaprenyl-diphospho-N-acetylmuramoyl--N-acetylglucosamine-L-ala-D-glu-meso-2-6-diaminopimeloyl-D-ala-D-ala → 2 H+ + 2 Bactoprenyl diphosphate + two linked disacharide pentapeptide murein units (uncrosslinked, middle of chain)  (cytosol)

351. [enzyme]-S-sulfanylcysteine:tRNA-uridine sulfurtransferase(ATP-hydrolysing) (rxn14132), EC 2.8.1.4
   ATP + tRNA uridine + C15812 ⇌ PPi + AMP + C15811 + tRNA containing s2U  (cytosol)

352. AMP,sulfite:(acceptor) oxidoreductase (rxn03371), EC 1.8.99.2
   AMP + Cytochrome c3+ + Selenite → 2 H+ + Cytochrome c2+ + Adenylylselenate  (cytosol)

353. AMP,sulfite:(acceptor) oxidoreductase (rxn13994), EC 1.8.99.2
   2 Cytochrome c2+ + Adenylylselenate → AMP + 2 Cytochrome c3+ + Selenite  (cytosol)

354. ATP:[protein]-L-tyrosine O-phosphotransferase (receptor-type) (rxn06181), EC 2.7.10.1, 2.7.10.2, 2.7.12.1, 2.7.12.2
   ATP + Protein tyrosine → ADP + Protein tyrosine phosphate  (cytosol)

355. Protein-tyrosine-phosphate phosphohydrolase (rxn06182), EC 3.1.3.48
   H2O + Protein tyrosine phosphate → Phosphate + H+ + Protein tyrosine  (cytosol)